Organism: Rhodopseudomonas faecalis. Proteins placed by automatic annotation (unreviewed entries).

Sub-pathway: CoA from (R)-pantothenate
Step 1 of 5: pantothenate kinase (EC 2.7.1.33). Genes: coaA (BJ122_1442, A0A318TAH1)
  (R)-pantothenate + ATP = (R)-4'-phosphopantothenate + ADP + H(+) [RHEA:16373]
Step 3 of 5: phosphopantothenoylcysteine decarboxylase (EC 4.1.1.36); phosphopantothenate--cysteine ligase (CTP) (EC 6.3.2.5). Genes: coaBC (BJ122_11213, A0A318TCA6)
  N-[(R)-4-phosphopantothenoyl]-L-cysteine + H(+) = (R)-4'-phosphopantetheine + CO2 [RHEA:16793]
  (R)-4'-phosphopantothenate + L-cysteine + CTP = N-[(R)-4-phosphopantothenoyl]-L-cysteine + CMP + diphosphate + H(+) [RHEA:19397]
Step 4 of 5: pantetheine-phosphate adenylyltransferase (EC 2.7.7.3). Genes: coaD (BJ122_11751, A0A318TF69)
  (R)-4'-phosphopantetheine + ATP + H(+) = 3'-dephospho-CoA + diphosphate [RHEA:19801]
Step 5 of 5: dephospho-CoA kinase (EC 2.7.1.24). Genes: coaE (BJ122_112103, A0A318TBR4)
  3'-dephospho-CoA + ATP = ADP + CoA + H(+) [RHEA:18245]

Pathway: coenzyme A biosynthesis (cofactor biosynthesis) in Rhodopseudomonas faecalis.
